UDP-alpha-D-xylose biosynthesis in Egibacter rhizosphaerae

Class: Nucleotide-sugar biosynthesis. Proteins placed by automatic annotation (unreviewed entries).

Other members. Genes: ER308_14160 (A0A411YHJ8), ER308_15455 (A0A411YHY1)
